oxidized GTP and dGTP detoxification

Organism: Eucalyptus grandis
Source: EgrandisCyc enzyme list, placed on PMN pathways by enzyme name (computationally predicted pathway/genome database)

Identifier: PWY-6502
Synonyms: oxidized GTP and dGTP detoxification I; oxidized guanosine triphosphate and deoxyguanosine triphosphate detoxification I; 8-oxo-7,8-dihydro-guanosine-triphosphate and 8-oxo-7,8-dihydro-deoxyguanosine-triphosphate I
Pathway class: Metabolic Clusters; 8-oxo-GTP and 8-oxo-dGTP Detoxification
Evidence in the reference record: experimental

Summary (from the reference record of this pathway):
General background Maintenance of genomic and transcriptomic integrity is a vital goal of all organisms. Cells are often subjected to reactive oxygen species (ROS), such as hydroxyl radical, that can arise from due to oxidative stress, ionizing radiation, and certain aspects of normal cellular metabolism. These ROS can modify nucletide bases and cause problems during DNA replication and RNA transcription. This damage can occur on free nucleotides or in the context of DNA or RNA macromolecules. Organisms have evolved several strategies for trying to combat the damage that can be caused by oxidative stress, including this pathway that is involved in eliminating a source of potentially mutagenic nucleotides before they can be used for DNA replication or mRNA transcription. Oxidation of the free GTP and dGTP can occur spontaneously in cells when a hydroxyl radical attacks the C8 position of the purine base guanine [PMID 16863995]. If the 8-oxo-7,8-dihydro-2'-dGTP is incorporated into DNA, it can mispair with a C or an A and lead to G:C ->T:A or A:T -> C:G transversions respectively, although the A:T to C:G transversion seems to be more common in vivo ([PMID 1309939]). Similarly, an 8-oxo-7,8-dihydro-2'-GTP can be incorrectly incorporated opposite an adenosine residue during RNA transcription [PMID 17804481]. To prevent these errors, a Nudix hydrolase acts to remove a pyrophophate group from the oxidized nucelotides, thus, rendering them incompetent for incorporation into DNA or RNA. It is important to note that there is evidence from humans that 8-oxo-7,8-dihydro-2'-dGMP cannot be re-phosphorylated by the guanylate kinase enzyme [PMID 7819228]. Oxidized (d)GTP appears to be a potentially major source of genetic lesions. Both mutant E.coli and eukaryotes show marked increases in DNA and RNA errors when this pathway is blocked. And the errors caused by the failure of this pathway may be linked to cancer and other DNA-damage related diseases [PMID 1309939, 17804481]. About this pathway The ROS-induced steps shown in this pathway occur spontaneously. The subsequent de-toxification of the damaged free nucleotides is carried out by the members of the Nudix family of hydrolases. MutT from E.coli was the first characterized protein shown to have this protective pyrophosphatase activity [PMID 9311918]. Homologs of this protein have been functionally characterized in species as distantly related as humans [PMID 1332067], the yeast S. cerevisiae [PMID 15475388], and Arabidopsis plants [PMID 15878881, 17804481] suggesting that this is a widely conserved pathway for preventing genomic and transcriptomic errors in the presence of ROS. In humans, 8-oxo-dGMP is further degraded to 8-oxo-deoxyguanosine which can exit through the cell membrane, and end up in the urine where it is used as a diagnostic measurement of oxidative stress [PMID 7819228]. It is unclear what downstream steps are used to remove or recycle 8-oxo-GMP or 8-oxo-dGMP in other organisms.

Steps:
1. GTP + 2 hydroxyl radical => 8-oxo-GTP + H2O (RXN-11409; spontaneous)
2. 8-oxo-GTP + H2O => H+ + 8-oxo-GMP + diphosphate (EC 3.6.1.55; RXN-11397)
   no enzyme is linked to this step in the database
3. dGTP + 2 hydroxyl radical => 8-oxo-dGTP + H2O (RXN-11410; spontaneous)
4. 8-oxo-dGTP + H2O => H+ + 8-oxo-dGMP + diphosphate (EC 3.6.1.55; RXN-11396)
   enzyme: 8-oxo-dGTP diphosphatase, encoded by Eucgr.B03066

Genes (1): Eucgr.B03066
